A KEGG organism pathway
Organism: Nomascus leucogenys (northern white-cheeked gibbon) (Eukaryotes > Animals > Mammals > Primates)
Genes are placed on KEGG's reference pathway by orthology. The organism may not use every step.

## Interactions and regulation (reference wiring, genes placed by orthology)
* Saccharin sodium anhydrous/Acesulfame potassium (NF)/Cyclamate activates the complex of TAS1R3 + TAS1R2.
* The complex of TAS1R3 + TAS1R2 activates GNAT3 group (GNAT3, GNB3, GNG13, 115834220 [GNG13]).
* GNAT3 group activates PLCB1 group (PLCB1, PLCB4, PLCB3, PLCB2) and PDE1B/PDE1A/PDE1C.
* PLCB1 group activates D-myo-Inositol 1,4,5-trisphosphate.
* D-myo-Inositol 1,4,5-trisphosphate activates ITPR3.
* Sucrose/D-Fructose/D-Glucose activates the complex of TAS1R3 + TAS1R2.
* D-Phenylalanine/D-Alanine/D-Serine activates the complex of TAS1R3 + TAS1R2.
* ADCY4/ADCY6/ADCY8 activates 3',5'-Cyclic AMP.
* 3',5'-Cyclic AMP activates PRKACA/PRKACB/PRKACG.
* TAS1R2 binds TAS1R3.
* Calcium cation activates TRPM5.
* SCN2A/SCN3A/SCN9A activates CALHM1.
* GMP activates GRM1/GRM4 and the complex of TAS1R1 + TAS1R3.
* The complex of TAS1R1 + TAS1R3 activates GNAT3 group.
* IMP activates GRM1/GRM4 and the complex of TAS1R1 + TAS1R3.
* L-Glutamate activates GRM1/GRM4 and the complex of TAS1R1 + TAS1R3.
* TAS1R1 binds TAS1R3.
* Acetylcholine activates CHRM3.
* CHRM3 indirectly activates CALHM1.
* ATP activates P2RX2, P2RX3, P2RY1 and P2RY4.
* Hydrochloric acid activates PKD2L1.
* Citrate activates PKD2L1.
* (S)-Malate activates PKD2L1.
* 4-Aminobutanoate activates GABBR2/GABBR1 and GABRA5 group (GABRA5, GABRA6, GABRA1, GABRA2, GABRA4, GABRA3).
* Serotonin activates HTR1D group (HTR1D, HTR1E, HTR1B, HTR1F, HTR1A).
* Serotonin activates HTR3B group (HTR3B, HTR3A, HTR3E, 100604165 [HTR3]) by binding.

## Genes
* ENTPD2 (100606880): ectonucleoside triphosphate diphosphohydrolase 2 isoform X1 [K01509; EC 3.6.1.-]
* CHRM3 (100597211): muscarinic acetylcholine receptor M3 [K04131]
* HTR1D (100580305): 5-hydroxytryptamine receptor 1D [K04153]
* HTR1E (100581883): 5-hydroxytryptamine receptor 1E [K04153]
* HTR1B (100589189): 5-hydroxytryptamine receptor 1B [K04153]
* HTR1F (100590795): 5-hydroxytryptamine receptor 1F [K04153]
* HTR1A (100595976): 5-hydroxytryptamine receptor 1A [K04153]
* P2RY1 (100585436): P2Y purinoceptor 1 [K04270]
* P2RY4 (100581075): P2Y purinoceptor 4 isoform X2 [K04271]
* CACNA1A (100602682): voltage-dependent P/Q-type calcium channel subunit alpha-1A isoform X1 [K04344]
* PRKACA (100579779): cAMP-dependent protein kinase catalytic subunit alpha [K04345; EC 2.7.11.11]
* PRKACB (100583577): cAMP-dependent protein kinase catalytic subunit beta isoform X8 [K04345; EC 2.7.11.11]
* PRKACG (100607741): LOW QUALITY PROTEIN: cAMP-dependent protein kinase catalytic subunit gamma [K04345; EC 2.7.11.11]
* GNG13 (115831194): guanine nucleotide-binding protein G(I)/G(S)/G(O) subunit gamma-13 [K04547]
* 115834220: guanine nucleotide-binding protein G(I)/G(S)/G(O) subunit gamma-13 [K04547]
* GRM1 (100592587): metabotropic glutamate receptor 1 isoform X1 [K04603]
* GRM4 (100589155): metabotropic glutamate receptor 4 isoform X1 [K04607]
* GABBR2 (100591607): gamma-aminobutyric acid type B receptor subunit 2 [K04615]
* GABBR1 (100594743): gamma-aminobutyric acid type B receptor subunit 1 isoform X1 [K04615]
* TAS1R1 (100584094): taste receptor type 1 member 1 isoform X1 [K04624]
* TAS1R2 (100607810): taste receptor type 1 member 2 isoform X1 [K04625]
* TAS1R3 (100603078): taste receptor type 1 member 3 isoform X1 [K04626]
* HTR3B (100598833): 5-hydroxytryptamine receptor 3 [K04819]
* HTR3A (100599162): 5-hydroxytryptamine receptor 3 [K04819]
* 100604165: 5-hydroxytryptamine receptor 3 [K04819]
* HTR3E (100604502): 5-hydroxytryptamine receptor 3 [K04819]
* SCNN1B (100590266): amiloride-sensitive sodium channel subunit beta [K04825]
* SCNN1G (115837449): amiloride-sensitive sodium channel subunit gamma [K04827]
* ASIC2 (100592187): acid-sensing ion channel 2 [K04828]
* SCN2A (100581263): voltage-gated sodium channel type II alpha [K04834]
* SCN3A (100580512): voltage-gated sodium channel type III alpha [K04836]
* SCN9A (100583836): voltage-gated sodium channel type IX alpha [K04841]
* CACNA1C (100580437): voltage-dependent L-type calcium channel subunit alpha-1C isoform X1 [K04850]
* KCNK5 (100606957): potassium channel subfamily K member 5 [K04916]
* HCN4 (100594948): hyperpolarization activated cyclic nucleotide-gated potassium channel 4 [K04957]
* ITPR3 (100585914): inositol 1,4,5-trisphosphate receptor type 3 [K04960]
* TRPM5 (100602618): transient receptor potential cation channel subfamily M member 5 [K04980]
* PKD2L1 (100596906): polycystic kidney disease 2-like 1 protein isoform X1 [K04990]
* GABRA5 (100585179): gamma-aminobutyric acid receptor subunit alpha [K05175]
* GABRA6 (100585387): gamma-aminobutyric acid receptor subunit alpha [K05175]
* GABRA1 (100586058): gamma-aminobutyric acid receptor subunit alpha [K05175]
* GABRA2 (100590918): gamma-aminobutyric acid receptor subunit alpha [K05175]
* GABRA4 (100592841): gamma-aminobutyric acid receptor subunit alpha [K05175]
* GABRA3 (100592909): gamma-aminobutyric acid receptor subunit alpha [K05175]
* P2RX2 (100586671): P2X purinoceptor 2 [K05216]
* P2RX3 (100579316): P2X purinoceptor 3 [K05217]
* PLCB1 (100597115): 1-phosphatidylinositol 4,5-bisphosphate phosphodiesterase beta-1 isoform X1 [K05858; EC 3.1.4.11]
* PLCB4 (100600507): 1-phosphatidylinositol 4,5-bisphosphate phosphodiesterase beta-4 isoform X3 [K05858; EC 3.1.4.11]
* PLCB3 (100600865): 1-phosphatidylinositol 4,5-bisphosphate phosphodiesterase beta-3 [K05858; EC 3.1.4.11]
* PLCB2 (100606558): 1-phosphatidylinositol 4,5-bisphosphate phosphodiesterase beta-2 isoform X1 [K05858; EC 3.1.4.11]
* GNB3 (100596905): guanine nucleotide-binding protein G(I)/G(S)/G(T) subunit beta-3 [K07825]
* ADCY4 (100603282): adenylate cyclase type 4 isoform X1 [K08044; EC 4.6.1.1]
* ADCY6 (100589304): adenylate cyclase type 6 [K08046; EC 4.6.1.1]
* ADCY8 (100592592): adenylate cyclase type 8 isoform X1 [K08048; EC 4.6.1.1]
* TAS2R16 (100579689): taste receptor type 2 member 16 [K08474]
* TAS2R9 (100581162): taste receptor type 2 member 9 [K08474]
* TAS2R7 (100581489): taste receptor type 2 member 7 [K08474]
* TAS2R50 (100582163): taste receptor type 2 member 50 [K08474]
* TAS2R20 (100582490): taste receptor type 2 member 20 [K08474]
* 100582830: taste receptor type 2 member 30 [K08474]
* TAS2R10 (100583162): taste receptor type 2 member 10 [K08474]
* TAS2R13 (100584386): taste receptor type 2 member 13 [K08474]
* TAS2R14 (100585038): taste receptor type 2 member 14 [K08474]
* TAS2R3 (100587756): taste receptor type 2 member 3 [K08474]
* TAS2R5 (100588085): taste receptor type 2 member 5 [K08474]
* 100589075: taste receptor type 2 member 62 [K08474]
* TAS2R38 (100589975): taste receptor type 2 member 38 [K08474]
* TAS2R39 (100598589): taste receptor type 2 member 39 [K08474]
* TAS2R40 (100598920): taste receptor type 2 member 40 [K08474]
* TAS2R60 (100602429): taste receptor type 2 member 60 [K08474]
* 100602762: taste receptor type 2 member 41 [K08474]
* TAS2R1 (100607678): taste receptor type 2 member 1 [K08474]
* TAS2R8 (101177970): taste receptor type 2 member 8 [K08474]
* 105738855: LOW QUALITY PROTEIN: taste receptor type 2 member 42 [K08474]
* 115832934: LOW QUALITY PROTEIN: taste receptor type 2 member 42-like [K08474]
* TAS2R4 (115837959): taste receptor type 2 member 4 [K08474]
* PDE1B (100604911): calcium/calmodulin-dependent 3',5'-cyclic nucleotide phosphodiesterase 1B isoform X1 [K13755; EC 3.1.4.17]
* PDE1A (100606151): calcium/calmodulin-dependent 3',5'-cyclic nucleotide phosphodiesterase 1A isoform X2 [K13755; EC 3.1.4.17]
* PDE1C (100606919): calcium/calmodulin-dependent 3',5'-cyclic nucleotide phosphodiesterase 1C isoform X1 [K13755; EC 3.1.4.17]
* GNAT3 (100600721): guanine nucleotide-binding protein G(t) subunit alpha-3 [K19729]
* CALHM1 (100601788): calcium homeostasis modulator protein 1 [K19738]

Name of this pathway: Taste transduction - Nomascus leucogenys (northern white-cheeked gibbon)
KEGG pathway nle04742
Class: Organismal Systems > Sensory system
